# EID1
Organism: Homo sapiens

Predicted complexes listed under this subunit:
- ASPM, EID1 [hu.MAP3]
- LAD1, METTL2B, BDH2, EID1 [hu.MAP3]